L-proline biosynthesis in Brachybacterium faecium DSM 4810

Class: Amino-acid biosynthesis. Proteins placed by automatic annotation (unreviewed entries).

Sub-pathway: L-glutamate 5-semialdehyde from L-glutamate
Step 1 of 2: glutamate 5-kinase (EC 2.7.2.11). Genes: proB (Bfae_18240, C7MDI6)
  L-glutamate + ATP = L-glutamyl 5-phosphate + ADP [RHEA:14877]
Step 2 of 2: glutamate-5-semialdehyde dehydrogenase (EC 1.2.1.41). Genes: proA (Bfae_18230, C7MDI5)
  L-glutamate 5-semialdehyde + phosphate + NADP(+) = L-glutamyl 5-phosphate + NADPH + H(+) [RHEA:19541]

Sub-pathway: L-proline from L-glutamate 5-semialdehyde
Step 1 of 1: pyrroline-5-carboxylate reductase (EC 1.5.1.2). Genes: proC (Bfae_24360, C7MFL0)
  L-proline + NAD(+) = (S)-1-pyrroline-5-carboxylate + NADH + 2 H(+) [RHEA:14105]
  L-proline + NADP(+) = (S)-1-pyrroline-5-carboxylate + NADPH + 2 H(+) [RHEA:14109]
